Pathway: Protein processing in endoplasmic reticulum - Drosophila arizonae
KEGG pathway daz04141
Organism: Drosophila arizonae (Eukaryotes > Animals > Insects > Diptera)
The steps and any description are KEGG's general ones. This genome's genes are matched to them by orthology.
Class: Genetic Information Processing > Folding, sorting and degradation

Interactions and regulation (reference wiring, genes placed by orthology):
* Key: -> activation, -| inhibition, => induced expression, =| repressed expression, --- binding, -+- dissociation, ..> indirect effect, -/- lost interaction, ... state change.
* Sec13/Sec31 --- Sec23/Sec24CD/Sec24AB; Sar1
* 108609968 [PREB] -> Sar1
* Ero1L -> Pdi group (Pdi, CaBP1, wbl, prtp, 108612124 [PDIA6], 108609573 [TXNDC5])
* 108613896 [BCAP31] --- the complex of l(1)G0320 group (l(1)G0320, SsRbeta, Tapdelta, 108611046 [SSR3]) + Sec61alpha/Sec61beta/Sec61gamma
* Svip -| Gint3 group (Gint3, p47, 108613463 [UBXN1_4], 108613470 [UBXN1_4], 108617393 [NSFL1C]); Npl4
* Svip --- TER94
* Gint3 group --- TER94
* Npl4 --- TER94; Ufd1
* PEK -> eIF2alpha (phosphorylation)
* eIF2alpha -> crc
* wfs1 -| Atf6
* Ire1 -> 108616483 [XBP1]
* Ask1 -> hep
* hep -> bsk

Genes:
* Sec61alpha (108611238): protein transport protein Sec61 subunit alpha [K10956]
* Sec61beta (108616709): protein transport protein Sec61 subunit beta [K09481]
* Sec61gamma (108618467): protein transport protein Sec61 gamma-2 subunit [K07342]
* Trp1 (108611233): translocation protein SEC62 isoform X1 [K12275]
* Sec63 (108613577): translocation protein SEC63 homolog [K09540]
* 108610422: dolichyl-diphosphooligosaccharide--protein glycosyltransferase subunit 1 [K12666]
* OstDelta (108617145): dolichyl-diphosphooligosaccharide--protein glycosyltransferase subunit 2 [K12667]
* Dad1 (108611083): dolichyl-diphosphooligosaccharide--protein glycosyltransferase subunit DAD1 [K12668]
* Ost48 (108619253): dolichyl-diphosphooligosaccharide--protein glycosyltransferase 48 kDa subunit [K12670]
* Stt3A (108617867): uncharacterized protein LOC108617867 [K07151; EC 2.4.99.18]
* Stt3B (108620337): dolichyl-diphosphooligosaccharide--protein glycosyltransferase subunit STT3B [K07151; EC 2.4.99.18]
* Ostgamma (108611675): tumor suppressor candidate 3 [K19478]
* 108611855: putative oligosaccharyltransferase complex subunit CG9662 [K26501]
* kud (108613205): transmembrane protein 258 homolog [K26502]
* 108621523: protein KRTCAP2 homolog [K28202]
* GCS1 (108619758): mannosyl-oligosaccharide glucosidase GCS1 [K01228; EC 3.2.1.106]
* Sil1 (108608601): nucleotide exchange factor SIL1 [K14001]
* Grp170 (108619223): hypoxia up-regulated protein 1 [K09486]
* Hsc70-3 (108619158): heat shock 70 kDa protein cognate 3 [K09490; EC 5.6.1.10]
* shv (108610507): dnaJ homolog subfamily B member 11 [K09517]
* 108619471: uncharacterized protein F54F2.9 [K09521]
* P58IPK (108613319): dnaJ homolog subfamily C member 3 [K09523]
* Gp93 (108611067): endoplasmin homolog [K09487]
* GCS2alpha (108618666): neutral alpha-glucosidase AB [K05546; EC 3.2.1.207]
* GCS2beta (108610403): glucosidase 2 subunit beta [K08288]
* Cnx99A (108617811): calnexin isoform X1 [K08054]
* ERp60 (108615877): protein disulfide-isomerase A3 [K08056; EC 5.3.4.1]
* Calr (108620980): calreticulin [K08057]
* alpha-Man-Ia (108620320): mannosyl-oligosaccharide alpha-1,2-mannosidase IA [K01230; EC 3.2.1.113]
* alpha-Man-Ib (108609054): endoplasmic reticulum mannosyl-oligosaccharide 1,2-alpha-mannosidase [K23741; EC 3.2.1.209]
* 108609002: vesicular integral-membrane protein VIP36 [K10082]
* ergic53 (108613011): protein ERGIC-53 [K10080]
* 108609968: prolactin regulatory element-binding protein [K14003]
* Sar1 (108613666): GTP-binding protein SAR1b [K07953; EC 3.6.5.-]
* Sec13 (108608729): protein SEC13 homolog [K14004]
* Sec31 (108615323): protein transport protein Sec31A isoform X1 [K14005]
* Sec23 (108616808): protein transport protein Sec23A isoform X1 [K14006]
* Sec24CD (108610766): protein transport protein Sec24C [K14007]
* Sec24AB (108615398): protein transport protein Sec24A [K14007]
* Edem1 (108619289): ER degradation-enhancing alpha-mannosidase-like protein 2 [K10085]
* Edem2 (108610780): ER degradation-enhancing alpha-mannosidase-like protein 3 [K10086]
* Pdi (108613434): protein disulfide-isomerase [K09580; EC 5.3.4.1]
* CaBP1 (108611014): probable protein disulfide-isomerase A6 [K09584; EC 5.3.4.1]
* 108612124: probable protein disulfide-isomerase A6 [K09584; EC 5.3.4.1]
* wbl (108617630): protein windbeutel [K09586]
* 108609573: thioredoxin domain-containing protein 5-like [K13984; EC 5.3.4.1]
* prtp (108618223): thioredoxin domain-containing protein 5 [K13984; EC 5.3.4.1]
* Ero1L (108612497): ero1-like protein [K10950; EC 1.8.4.-]
* 108610835: endoplasmic reticulum lectin 1 [K14008]
* l(1)G0320 (108617905): translocon-associated protein subunit alpha [K13249]
* SsRbeta (108614695): translocon-associated protein subunit beta [K13250]
* 108611046: translocon-associated protein subunit gamma [K13251]
* Tapdelta (108617057): translocon-associated protein subunit delta [K04571]
* 108613896: B-cell receptor-associated protein 31 [K14009]
* TRAM (108620068): translocating chain-associated membrane protein 1 [K14010]
* Der-1 (108610563): derlin-1 [K11519]
* Der-2 (108609195): derlin-2 [K13989]
* 108613463: UBX domain-containing protein 4 [K24348]
* 108613470: UBX domain-containing protein 1 [K24348]
* Gint3 (108617229): UBX domain-containing protein 6 [K14011]
* p47 (108617264): NSFL1 cofactor p47 [K14012]
* 108617393: NSFL1 cofactor p47 [K14012]
* Svip (108612932): small VCP/p97-interacting protein [K14014]
* TER94 (108615357): transitional endoplasmic reticulum ATPase TER94 isoform X1 [K13525]
* Npl4 (108621116): nuclear protein localization protein 4 homolog [K14015]
* Ufd1 (108612628): ubiquitin fusion degradation protein 1 homolog [K14016]
* Hsc70-4 (108608704): heat shock 70 kDa protein cognate 4 [K03283]
* 108612285: heat shock protein 68 [K03283]
* Hsc70-1 (108612602): heat shock 70 kDa protein cognate 1 [K03283]
* Hsc70-2 (108616831): heat shock 70 kDa protein cognate 2 [K03283]
* Droj2 (108621292): dnaJ homolog subfamily A member 4 [K09502]
* DnaJ-H (108611625): dnaJ homolog subfamily A member 2 [K09503]
* 108611420: dnaJ homolog subfamily B member 12 [K09518]
* 108615369: dnaJ homolog subfamily B member 12 [K09518]
* Csp (108613839): dnaJ homolog subfamily C member 5 homolog isoform X1 [K09525]
* Hsp83 (108613601): heat shock protein 83 [K04079]
* Hsp110 (108613309): heat shock 70 kDa protein 4 isoform X1 [K09485]
* 108614195: hsp70 nucleotide exchange factor fes1 [K09562]
* l(2)efl (108616566): protein lethal(2)essential for life [K09542]
* Yod1 (108613235): ubiquitin thioesterase OTU1 [K13719; EC 3.1.2.-]
* Plap (108611452): phospholipase A-2-activating protein [K14018]
* 108612381: UV excision repair protein rhp23 [K10839]
* Rad23 (108617971): UV excision repair protein RAD23 homolog B isoform X1 [K10839]
* 108608687: ubiquilin-2 [K04523]
* Ubqn (108619512): ubiquilin-1 [K04523]
* Pngl (108615876): peptide-N(4)-(N-acetyl-beta- glucosaminyl)asparagine amidase isoform X1 [K01456; EC 3.5.1.52]
* Ube4B (108611318): ubiquitin conjugation factor E4 B [K10597; EC 2.3.2.27]
* PEK (108620956): eukaryotic translation initiation factor 2-alpha kinase isoform X1 [K08860; EC 2.7.11.1]
* eIF2alpha (108619265): eukaryotic translation initiation factor 2 subunit 1 [K03237]
* crc (108610991): pinin isoform X1 [K04374]
* Atf6 (108615491): uncharacterized protein LOC108615491 [K09054]
* wfs1 (108613700): wolframin [K14020]
* S2P (108617352): membrane-bound transcription factor site-2 protease [K07765; EC 3.4.24.85]
* 108616483: LOW QUALITY PROTEIN: uncharacterized protein LOC108616483 [K09027]
* Ire1 (108614327): serine/threonine-protein kinase/endoribonuclease IRE1 [K08852; EC 2.7.11.1, 3.1.26.-]
* Ask1 (108614318): mitogen-activated protein kinase kinase kinase 15 [K04426; EC 2.7.11.25]
* hep (108620344): dual specificity mitogen-activated protein kinase kinase hemipterous-like [K04431; EC 2.7.12.2]
* bsk (108610426): stress-activated protein kinase JNK [K04440; EC 2.7.11.24]
* 108613780: E3 ubiquitin-protein ligase MARCH6 [K10661; EC 2.3.2.27]
* 108620803: ubiquitin-conjugating enzyme E2 J2 [K04554; EC 2.3.2.23]
* Ubc87F (108620853): ubiquitin-conjugating enzyme E2 G1 [K10575; EC 2.3.2.23]
* Ube2g1 (108621752): ubiquitin-conjugating enzyme E2 G1 isoform X1 [K10575; EC 2.3.2.23]
* Ubc7 (108618605): ubiquitin-conjugating enzyme E2 G2 [K04555; EC 2.3.2.23]
* sip3 (108608854): E3 ubiquitin-protein ligase HRD1 [K10601; EC 2.3.2.27]
* 108619430: E3 ubiquitin-protein ligase RNF185 [K10666; EC 2.3.2.27]
* Hrd3 (108621081): protein sel-1 homolog 1 [K14026]
* STUB1 (108611378): E3 ubiquitin-protein ligase CHIP [K09561; EC 2.3.2.27]
* 108614641: ubiquitin-conjugating enzyme E2 4-like [K06689; EC 2.3.2.23]
* eff (108619187): ubiquitin-conjugating enzyme E2-17 kDa [K06689; EC 2.3.2.23]
* park (108613104): E3 ubiquitin-protein ligase parkin isoform X1 [K04556; EC 2.3.2.31]
* 108609727: RING-box protein 1-like [K03868; EC 2.3.2.32]
* Roc1b (108613301): RING-box protein 1B [K03868; EC 2.3.2.32]
* Roc1a (108618888): RING-box protein 1A [K03868; EC 2.3.2.32]
* 108620113: RING-box protein 1b-like [K03868; EC 2.3.2.32]
* Cul1 (108616909): cullin homolog 1 [K03347]
* 108612784: S-phase kinase-associated protein 1 [K03094]
* SkpB (108616343): S-phase kinase-associated protein 1 [K03094]
* 108618967: S-phase kinase-associated protein 1 [K03094]
* 108619563: S-phase kinase-associated protein 1-like [K03094]
